Fatty Acid Degradation in Pseudoxanthomonas suwonensis J1
Subsystem of EMBL GEMs Pseudoxanthomonas suwonensis J1, a genome-scale metabolic model of Pseudoxanthomonas suwonensis J1. It holds 3 reactions and 3 genes.
The model file names no subsystems; reactions are grouped by the subsystem or pathway that their identifiers have in BiGG, VMH, KEGG or MetaCyc, so a group may be only a fragment of its pathway.

- Crotonoyl-CoA + H+ + NADH → Butanoyl-CoA + NAD+ in the cytosol. Acyl-CoA dehydrogenase (butanoyl-CoA) (EC 1.3.99.2), encoded by WP_052633383.1.
- H+ + Trans-Hex-2-enoyl-CoA + NADH → Hexanoyl-CoA (n-C6:0CoA) + NAD+ in the cytosol. Acyl-CoA dehydrogenase (hexanoyl-CoA) (EC 1.3.1.44), encoded by WP_052630816.1 or WP_052633383.1.
- ATP + CoA + Tetradecanoate (n-C14:0) → AMP + Diphosphate + Tetradecanoyl-CoA (n-C14:0CoA) in the cytosol. Fatty acid  CoA ligase  tetradecanoate, encoded by WP_052633965.1.

Genes: WP_052633383.1, WP_052630816.1, WP_052633965.1